EMBL GEMs Saccharomonospora azurea NA 128: Inorganic Ion Transport and Metabolism
Organism: Saccharomonospora azurea NA 128
36 reactions and 25 genes.
The model file names no subsystems; reactions are grouped by the subsystem or pathway that their identifiers have in BiGG, VMH, KEGG or MetaCyc, so a group may be only a fragment of its pathway.

1. Arsenate reductase, EC 1.20.4.1
   Arsenate + 2 Reduced glutathione → Arsenite + Oxidized glutathione + H2O  (cytosol)
   Genes: WP_005445036.1

2. Calcium (Ca+2) transport out via proton antiport (periplasm)
   Calcium [cytosol] + H+ [periplasm] → H+ [cytosol] + Calcium [periplasm]
   Genes: WP_005442567.1

3. Chloride transport out via proton antiport (2:1) (periplasm)
   H+ [cytosol] + 2 Chloride [periplasm] → 2 Chloride [cytosol] + H+ [periplasm]

4. Cobalt (Co+2) ABC transporter (periplasm)
   ATP [cytosol] + Co2+ [cytosol] + H2O [cytosol] → ADP [cytosol] + H+ [cytosol] + Phosphate [cytosol] + Co2+ [periplasm]
   Genes: WP_005438220.1 or WP_005439152.1 or WP_040927629.1 or WP_050983448.1

5. Cobalt (Co+2) transport out via proton antiport (periplasm)
   Co2+ [cytosol] + H+ [periplasm] → H+ [cytosol] + Co2+ [periplasm]
   Genes: WP_005440531.1

6. Cuprous Oxidase (Cu+1), EC 1.16.3
   4 Cu+ + 4 H+ + O2 → 4 Cu2+ + 2 H2O  (periplasm)
   Genes: WP_005438325.1

7. Copper (Cu+2) ABC transporter (periplasm), EC 3.6.3.4
   ATP [cytosol] + Cu2+ [cytosol] + H2O [cytosol] → ADP [cytosol] + H+ [cytosol] + Phosphate [cytosol] + Cu2+ [periplasm]
   Genes: WP_005438220.1 or WP_005438370.1 or WP_005439152.1 or WP_040927629.1

8. Glycosyl transferase
   Enterochelin + UDPglucose → H+ + UDP + Enterobactin monoglycosylated  (cytosol)
   Genes: WP_005441244.1

9. Glycosyl transferase
   UDPglucose + Enterobactin monoglycosylated → H+ + UDP + Salmochelin-S4  (cytosol)
   Genes: WP_005441244.1

10. FMNH2-dependent monooxygenase (methanesulfonate), EC 1.14.14.5
   Reduced FMN + Methanesulfonate + O2 → Formaldehyde + FMN + H+ + H2O + Sulfite  (cytosol)
   Genes: WP_005442795.1 or WP_005444271.1

11. FMNH2-dependent monooxygenase (butanesulfonate), EC 1.14.14.5
   Butanesulfonate + Reduced FMN + O2 → Butanal + FMN + H+ + H2O + Sulfite  (cytosol)
   Genes: WP_005442795.1 or WP_005444271.1

12. Iron (II) transport via ABC system (periplasm)
   ATP [cytosol] + H2O [cytosol] + Fe2+ [periplasm] → ADP [cytosol] + Fe2+ [cytosol] + H+ [cytosol] + Phosphate [cytosol]
   Genes: WP_005444270.1

13. Enterochelin transport (secretion periplasm)
   Enterochelin [periplasm] + H+ [periplasm] → H+ [cytosol] + Enterochelin [extracellular space]

14. Ferroxidase, EC 1.16.3.1
   4 Fe2+ + 4 H+ + O2 → 4 Fe3+ + 2 H2O  (periplasm)
   Genes: WP_005438325.1

15. Mercury (Hg+2) ABC transporter (periplasm)
   ATP [cytosol] + H2O [cytosol] + Hg2+ [cytosol] → ADP [cytosol] + H+ [cytosol] + Phosphate [cytosol] + Hg2+ [periplasm]
   Genes: WP_005438220.1 or WP_005439152.1 or WP_040927629.1

16. Magnesium (Mg+2) ABC transporter (ubtake, periplasm), EC 3.6.3.2
   ATP [cytosol] + H2O [cytosol] + Magnesium [periplasm] → ADP [cytosol] + H+ [cytosol] + Magnesium [cytosol] + Phosphate [cytosol]
   Genes: WP_005441255.1

17. Manganese (Mn+2) transport out via proton antiport (periplasm)
   Mn2+ [cytosol] + H+ [periplasm] → H+ [cytosol] + Mn2+ [periplasm]
   Genes: WP_005440531.1

18. Molybdate transport via ABC system (periplasm), EC 3.6.3.29
   ATP [cytosol] + H2O [cytosol] + Molybdate [periplasm] → ADP [cytosol] + H+ [cytosol] + Molybdate [cytosol] + Phosphate [cytosol]

19. Sodium proton antiporter (H:NA is 2) (periplasm)
   Sodium [cytosol] + 2 H+ [periplasm] → 2 H+ [cytosol] + Sodium [periplasm]
   Genes: WP_005444537.1

20. Sodium transport out via proton antiport (cytoplasm to periplasm)
   Sodium [cytosol] + H+ [periplasm] → H+ [cytosol] + Sodium [periplasm]
   Genes: WP_005442567.1

21. Ammonia reversible transport (periplasm)
   Ammonium [periplasm] ⇌ Ammonium [cytosol]
   Genes: none (spontaneous)

22. Nickle (Ni+2) ABC transporter (periplasm), EC 3.6.3.24
   ATP [cytosol] + H2O [cytosol] + Nickel [cytosol] → ADP [cytosol] + H+ [cytosol] + Phosphate [cytosol] + Nickel [periplasm]
   Genes: WP_005438220.1 or WP_005439152.1 or WP_040927629.1

23. Nickle (Ni+2) transport out via proton antiport (periplasm)
   Nickel [cytosol] + H+ [periplasm] → H+ [cytosol] + Nickel [periplasm]
   Genes: WP_005440531.1

24. Nitrite transport in via proton symport, reversible (periplasm)
   H+ [periplasm] + Nitrite [periplasm] ⇌ H+ [cytosol] + Nitrite [cytosol]

25. O2 transport via diffusion (periplasm)
   O2 [periplasm] ⇌ O2 [cytosol]
   Genes: none (spontaneous)

26. Phosphate transport via ABC system (uptake, periplasm), EC 3.6.3.27
   ATP [cytosol] + H2O [cytosol] + Phosphate [periplasm] → ADP [cytosol] + H+ [cytosol] + 2 Phosphate [cytosol]
   Genes: WP_005441875.1 and WP_005442081.1 and WP_005442082.1 and WP_005442083.1

27. Salmochelin S4 transport secretion periplasm
   H+ [periplasm] + Salmochelin-S4 [periplasm] → H+ [cytosol] + Salmochelin-S4 [extracellular space]

28. Sulfate transport in via proton symport (periplasm to cytoplasm)
   H+ [periplasm] + Sulfate [periplasm] → H+ [cytosol] + Sulfate [cytosol]
   Genes: WP_005438526.1

29. Thiosulfate transport via ABC system (periplasm), EC 3.6.3.25
   ATP [cytosol] + H2O [cytosol] + Thiosulfate [periplasm] → ADP [cytosol] + H+ [cytosol] + Phosphate [cytosol] + Thiosulfate [cytosol]

30. Zinc (Zn+2) ABC transporter, efflux (periplasm), EC 3.6.3.5
   ATP [cytosol] + H2O [cytosol] + Zinc [cytosol] → ADP [cytosol] + H+ [cytosol] + Phosphate [cytosol] + Zinc [periplasm]
   Genes: WP_005438220.1 or WP_005438369.1 or WP_005439152.1 or WP_040927629.1

31. Zinc (Zn+2) transport out via proton antiport (periplasm)
   Zinc [cytosol] + H+ [periplasm] → H+ [cytosol] + Zinc [periplasm]
   Genes: WP_005440531.1

32. Cadmium (Cd+2) ABC transporter (periplasm), EC 3.6.3.46
   ATP [cytosol] + Cadmium [cytosol] + H2O [cytosol] → ADP [cytosol] + H+ [cytosol] + Phosphate [cytosol] + Cadmium [periplasm]
   Genes: WP_005438220.1 or WP_005439152.1 or WP_040927629.1

33. Cadmium (+2) transport in via permease (no H+)
   Cadmium [periplasm] → Cadmium [cytosol]

34. Cadmium (Cd+2) transport out via proton antiport (periplasm)
   Cadmium [cytosol] + H+ [periplasm] → H+ [cytosol] + Cadmium [periplasm]
   Genes: WP_005440531.1

35. Potassium transport in via proton symport (periplasm)
   H+ [periplasm] + Potassium [periplasm] → H+ [cytosol] + Potassium [cytosol]
   Genes: WP_005439428.1 or WP_005441406.1 or WP_005443747.1

36. Potassium transport out via proton antiport (periplasm)
   Potassium [cytosol] + H+ [periplasm] → H+ [cytosol] + Potassium [periplasm]
   Genes: WP_005442567.1 or WP_005445261.1